Organism: Vallitalea pronyensis. Proteins placed by automatic annotation (unreviewed entries).

Sub-pathway: D-ribose 5-phosphate from beta-D-ribopyranose
Step 2 of 2: ribokinase (EC 2.7.1.15). Genes: rbsK (HZI73_23300, A0A8J8MP63)
  D-ribose + ATP = D-ribose 5-phosphate + ADP + H(+) [RHEA:13697]

Pathway: D-ribose degradation (carbohydrate metabolism) in Vallitalea pronyensis.
